Pathway: Glutathione metabolism - Thermococcus onnurineus
KEGG pathway ton00480
Organism: Thermococcus onnurineus (Prokaryotes > Archaea > Methanobacteriota > Thermococcus)
Derived from the reference map by orthology, which does not show that the pathway is active here.
Class: Metabolism > Metabolism of other amino acids

Reactions
* 5-Oxoproline => L-Glutamate. ATP + 5-Oxoproline + 2 H2O <=> ADP + Orthophosphate + L-Glutamate (R00251, EC 3.5.2.9). Catalysed by 5-oxoprolinase (ATP-hydrolysing) subunit A: TON_1051.
* Putrescine => Spermidine. S-Adenosylmethioninamine + Putrescine <=> 5'-Methylthioadenosine + Spermidine (R01920, EC 2.5.1.16). Catalysed by spermidine synthase: TON_1322.
* Cadaverine => Aminopropylcadaverine. S-Adenosylmethioninamine + Cadaverine <=> 5'-Methylthioadenosine + Aminopropylcadaverine (R08359, EC 2.5.1.16). Catalysed by spermidine synthase: TON_1322.
